Organism: Arabidopsis thaliana
Source: MapMan bin assignment (MapMan store resource 532)

Component DDR (5):
AT1G67270, AT1G18950, AT5G38690, AT5G25580, AT1G67780

Component DDW (1):
AT5G08630

MapMan bin: Chromatin organisation > nucleosome remodeling > ISWI chromatin remodeling complexes > ISWI-CDD complex
Identifier: 12.4.2.4
Parent bin: Chromatin organisation > nucleosome remodeling > ISWI chromatin remodeling complexes
Child terms with annotated genes: Chromatin organisation > nucleosome remodeling > ISWI chromatin remodeling complexes > ISWI-CDD complex > component DDR (5); Chromatin organisation > nucleosome remodeling > ISWI chromatin remodeling complexes > ISWI-CDD complex > component DDW (1)
